A KEGG organism pathway
Organism: Desulfurispirillum indicum (Prokaryotes > Bacteria > Chrysiogenota > Desulfurispirillum)
Genes are placed on KEGG's reference pathway by orthology. The organism may not use every step.
Only part of this genome's gene assignments is listed here.

[Genes]
- Selin_2232: polyribonucleotide nucleotidyltransferase [K00962; EC 2.7.7.8]
- Selin_0172: DNA primase [K02316; EC 2.7.7.101]
- Selin_0670: Exonuclease RNase T and DNA polymerase III [K02342; EC 2.7.7.7]
- Selin_1940: DNA polymerase III, subunits gamma and tau [K02343; EC 2.7.7.7]
- Selin_1134: Holliday junction DNA helicase RuvA [K03550]
- Selin_0081: UvrD/REP helicase [K03657; EC 5.6.2.4]

This pathway is Homologous recombination - Desulfurispirillum indicum.
KEGG pathway din03440
Class: Genetic Information Processing > Replication and repair
